Chromatin organisation > DNA methylation > ROS1-mediated DNA demethylation > ROS1-recruitment complex > methylation reader component MBD7
Davidia involucrata, MapMan bin assignment (PLAZA 5.0)

Identifier: 12.5.3.2.1
Parent bin: Chromatin organisation > DNA methylation > ROS1-mediated DNA demethylation > ROS1-recruitment complex

Genes assigned to this bin (2):
- Dinv06143
- Dinv06145
